Organism: Rattus norvegicus (translated from human by orthology)

Regulation collected from pathway and interaction resources:
A6K2T4 induces transcription of [this gene product] [ARACNe-GTEx, ENCODE-proximal, KEGG, TRRUST, DoRothEA confidence A; PMID 11258423]
Rfxank induces transcription of [this gene product] [TRRUST; PMID 11258423]
Rfxap induces transcription of [this gene product] [TRRUST; PMID 11258423]
Transcription factors without a cited paper, each regulates transcription of [this gene product]: Nfya [HOCOMOCO, KEGG, DoRothEA confidence C]
Binding partners, no direction known: A0A023IKC6 [HINT, HPRD, Macrophage; PMID 23222639, 9311912, 14966190]; A0A023ILQ6 [DIP, HINT; PMID 23222639]; A0A8I6ANG9 [HINT, Macrophage; PMID 23222639, 14966190]

Target: RT1-DOa
Identifier: A6JJF2